Path2Models BMID000000140345: Lysine degradation
Organism: Meleagris gallopavo
21 reactions and 39 genes.
The model assigns no subsystems; reactions are grouped by the KEGG pathway of their KEGG reaction, so a group may be only a fragment of its pathway. Arrows are two-way because the pipeline did not curate directions.

reaction | equation | compartment | EC | gene rule | PMID
(S)-3-Hydroxybutanoyl-CoA hydro-lyase | H2O + crotonoyl-CoA(4-) <-> (S)-3-hydroxybutanoyl-CoA(4-) | intracellular | 4.2.1.-, 4.2.1.116, 4.2.1.17, 4.2.1.55 | ECHS1 or HADHA or EHHADH | -
(S)-3-Hydroxybutanoyl-CoA:NAD+ oxidoreductase | H(+) + NADH(2-) + acetoacetyl-CoA(4-) <-> (S)-3-hydroxybutanoyl-CoA(4-) + NAD(+) | intracellular | 1.1.1.157, 1.1.1.211, 1.1.1.35 | HADH or EHHADH | -
4-Trimethylammoniobutanal:NAD+ 1-oxidoreductase | H2O + NAD(+) + 4-trimethylammoniobutanal <-> 2 H(+) + NADH(2-) + 4-(trimethylammonio)butanoate | intracellular | 1.2.1.3, 1.2.1.47 | ALDH9A1 or ALDH2 | -
4-Trimethylammoniobutanoate,2-oxoglutarate:oxygen oxidoreductase (3-hydroxylating) | CO(2) + succinate(2-) + carnitine <-> 2-oxoglutarate + dioxygen + 4-(trimethylammonio)butanoate | intracellular | 1.14.11.1 | BBOX1 | -
L-2-aminoadipate:2-oxoglutarate aminotransferase | 2-oxoglutarate + L-2-aminoadipate <-> 2-oxoadipate(2-) + L-glutamate | intracellular | 2.6.1.39 | AADAT | -
2-Oxoadipate:lipoamde 2-oxidoreductase(decarboxylating and acceptor-succinylating) | 2 H(+) + 2-oxoadipate(2-) + Enzyme N6-(lipoyl)lysine <-> CO(2) + [Dihydrolipoyllysine-residue succinyltransferase] S-glutaryldihydrolipoyllysine | intracellular | 1.2.4.2 | OGDHL or OGDH | -
Glutaryl-CoA:dihydrolipoamide S-succinyltransferase | dihydrolipoylprotein + glutaryl-CoA(5-) <-> CoA + [Dihydrolipoyllysine-residue succinyltransferase] S-glutaryldihydrolipoyllysine | intracellular | 2.3.1.61 | DLST | -
N6,N6,N6-Trimethyl-L-lysine,2-oxoglutarate:oxygen oxidoreductase (3-hydroxylating) | CO(2) + succinate(2-) + 3-hydroxy-N(6),N(6),N(6)-trimethyl-L-lysine zwitterion <-> N(6),N(6),N(6)-trimethyl-L-lysine + 2-oxoglutarate + dioxygen | intracellular | 1.14.11.8 | TMLHE | -
N6-(L-1,3-Dicarboxypropyl)-L-lysine:NADP+ oxidoreductase (L-lysine-forming) | H2O + L-saccharopine + NADP(+) <-> H(+) + 2-oxoglutarate + NADPH + L-lysinium(1+) | intracellular | 1.5.1.7, 1.5.1.8 | AASS | -
Protein lysine,2-oxoglutarate:oxygen oxidoreductase (5-hydroxylating) | CO(2) + H2O + succinate(2-) + a [procollagen]-5-hydroxy-L-lysine <-> 2-oxoglutarate + dioxygen + Protein lysine | intracellular | 1.14.11.4 | PLOD1 or PLOD2 | -
N6-(L-1,3-Dicarboxypropyl)-L-lysine:NAD+ oxidoreductase (L-lysine-forming) | H2O + L-saccharopine + NAD(+) <-> H(+) + NADH(2-) + 2-oxoglutarate + L-lysinium(1+) | intracellular | 1.5.1.7 | AASS | -
N6-(L-1,3-Dicarboxypropyl)-L-lysine:NAD+ oxidoreductase | H2O + L-saccharopine + NAD(+) <-> H(+) + NADH(2-) + allysine zwitterion + L-glutamate | intracellular | 1.5.1.9 | AASS | -
N6-(L-1,3-Dicarboxypropyl)-L-lysine:NADP+ oxidoreductase | H2O + L-saccharopine + NADP(+) <-> H(+) + allysine zwitterion + NADPH + L-glutamate | intracellular | 1.5.1.10, 1.5.1.9 | AASS | -
Butanoyl-CoA:(acceptor) 2,3-oxidoreductase | H(+) + NADH(2-) + crotonoyl-CoA(4-) <-> butanoyl-CoA + NAD(+) | intracellular | 1.3.1.44, 1.3.8.1, 1.3.99.2 | ACADS or ACOX3 or ACOX1 or ACADSB | -
L-Pipecolate:oxygen 1,6-oxidoreductase | H(+) + hydrogen peroxide + L-1-piperideine-6-carboxylate <-> dioxygen + L-pipecolate | intracellular | 1.5.3.7 | PIPOX | -
L-Pipecolate:(acceptor) 1,6-oxidoreductase | H(+) + FADH2 + L-1-piperideine-6-carboxylate <-> L-pipecolate + FAD | intracellular | 1.5.99.3 | PIPOX | -
R03875 | H(+) + S-adenosyl-L-homocysteine + Protein N6-methyl-L-lysine <-> S-adenosyl-L-methionine + Protein lysine | intracellular | 2.1.1.43, 2.1.1.59, 2.1.1.60 | EHMT1 or NSD1 or SETD2 or SUV39H2 or ASH1L or KMT5A or KMT2A or SETD7 or SETDB1 or LOC100542442 or NSD2 or KMT2E or KMT5B or SUV39H1 or SETDB2 or NSD3 | -
S-adenosyl-L-methionine:cytochrome-c-L-lysine N6-methyltransferase | S-adenosyl-L-homocysteine + protein N6,N6-dimethyl-L-lysine <-> S-adenosyl-L-methionine + Protein N6-methyl-L-lysine | intracellular | 2.1.1.43, 2.1.1.59, 2.1.1.60 | EHMT1 or NSD1 or SETD2 or SUV39H2 or ASH1L or KMT5A or KMT2A or SETD7 or SETDB1 or LOC100542442 or NSD2 or KMT2E or KMT5B or SUV39H1 or SETDB2 or NSD3 | -
S-adenosyl-L-methionine:cytochrome-c-L-lysine N6-methyltransferase | S-adenosyl-L-homocysteine + Protein N6,N6,N6-trimethyl-L-lysine <-> S-adenosyl-L-methionine + protein N6,N6-dimethyl-L-lysine | intracellular | 2.1.1.43, 2.1.1.59, 2.1.1.60 | EHMT1 or NSD1 or SETD2 or SUV39H2 or ASH1L or KMT5A or KMT2A or SETD7 or SETDB1 or LOC100542442 or NSD2 or KMT2E or KMT5B or SUV39H1 or SETDB2 or NSD3 | -
Acetyl-CoA:acetyl-CoA C-acetyltransferase | CoA + acetoacetyl-CoA(4-) <-> 2 acetyl-CoA(4-) | intracellular | 2.3.1.16, 2.3.1.9 | ATM or ACAT2 | -
UDPgalactose:procollagen-5-hydroxy-L-lysine D-galactosyltransferase | H(+) + UDP + procollagen 5-(D-galactosyloxy)-L-lysine <-> UDP-alpha-D-galactose + a [procollagen]-5-hydroxy-L-lysine | intracellular | 2.4.1.50 | COLGALT2 | -

Genes: HADH, EHHADH, ECHS1, HADHA, ATM, ACAT2, AADAT, AASS, BBOX1, ALDH9A1, ALDH2, TMLHE, EHMT1, NSD1, SETD2, SUV39H2, ASH1L, KMT5A, KMT2A, SETD7, SETDB1, LOC100542442, NSD2, KMT2E, KMT5B, SUV39H1, SETDB2, NSD3, COLGALT2, PLOD1, PLOD2, OGDHL, OGDH, PIPOX, DLST, ACADS, ACOX3, ACOX1, ACADSB